Lipoprotein biosynthesis (diacylglyceryl transfer) in Thermasporomyces composti

Class: Protein modification. Proteins placed by automatic annotation (unreviewed entries).

Member: phosphatidylglycerol--prolipoprotein diacylglyceryl transferase (EC 2.5.1.145). Genes: lgt (DFJ64_0106, A0A3D9VBS3)
  L-cysteinyl-[prolipoprotein] + a 1,2-diacyl-sn-glycero-3-phospho-(1'-sn-glycerol) = an S-1,2-diacyl-sn-glyceryl-L-cysteinyl-[prolipoprotein] + sn-glycerol 1-phosphate + H(+) [RHEA:56712]
